One subsystem of Path2Models BMID000000141965, a genome-scale metabolic model of Acidiphilium cryptum (strain JF-5): 1 reaction and 8 genes.
The model assigns no subsystems; reactions are grouped by the KEGG pathway of their KEGG reaction, so a group may be only a fragment of its pathway. Arrows are two-way because the pipeline did not curate directions.

1. R08034, EC 1.12.7.2, 1.12.99.6, 1.2.7.1, 1.2.7.4, 1.2.99.2, 2.1.1.245
   2,4-Diamino-6-nitrotoluene ⇌ 2,4-Diamino-6-hydroxylaminotoluene  (intracellular)
   Genes: Acry_0075 or Acry_0077 or Acry_1968 or Acry_2175 or Acry_2176 or Acry_2211 or Acry_0337 or Acry_0338
   KEGG R08034

Genes: Acry_0075, Acry_0077, Acry_1968, Acry_2175, Acry_2176, Acry_2211, Acry_0337, Acry_0338

Subsystem: Nitrotoluene degradation